Folate metabolism in Paeniclostridium sordellii R31809
Subsystem of AGORA2 Paeniclostridium sordellii R31809, a genome-scale metabolic model of Paeniclostridium sordellii R31809, version 2.01. It holds 22 reactions and 17 genes.
Reactions are grouped by the subsystem they have in other AGORA2 strains.

reaction | equation | compartment | EC | gene rule | PMID
4-amino-4-deoxychorismate synthase | chorismate + L-glutamine → 4-amino-4-deoxychorismate + L-glutamate | cytoplasm | 2.6.1.85 | Paeniclostridium_sordellii_R31809__.RAST.CDS.551 or Paeniclostridium_sordellii_R31809__.RAST.CDS.992 or Paeniclostridium_sordellii_R31809__.RAST.CDS.993 | -
4-aminobenzoate synthase | 4-amino-4-deoxychorismate → 4-Aminobenzoate + H+ + Pyruvate | cytoplasm | 4.1.3.38 | Paeniclostridium_sordellii_R31809__.RAST.CDS.994 | -
dihydropteroate synthase | 2-Amino-4-hydroxy-6-hydroxymethyl-7,8-dihydropteridine + 4-Aminobenzoate → Dihydropteroate + H2O | cytoplasm | 2.5.1.15 | Paeniclostridium_sordellii_R31809__.RAST.CDS.997 | -
dihydrofolate synthase | ATP + Dihydropteroate + L-glutamate → ADP + 7,8-Dihydrofolate + H+ + phosphate | cytoplasm | 6.3.2.12 | Paeniclostridium_sordellii_R31809__.RAST.CDS.2710 and Paeniclostridium_sordellii_R31809__.RAST.CDS.2710 | -
dihydrofolate reductase | 7,8-Dihydrofolate + NADP+ ⇌ Folate + NADPH | cytoplasm | 1.5.1.3 | Paeniclostridium_sordellii_R31809__.RAST.CDS.660 | -
Dihydrofolate Reductase | 7,8-Dihydrofolate + H+ + NADPH ⇌ NADP+ + 5,6,7,8-Tetrahydrofolate | cytoplasm | 1.5.1.3 | Paeniclostridium_sordellii_R31809__.RAST.CDS.660 | -
TetrahydrofolateL-glutamate gamma-ligase (ADP-forming) | ATP + L-glutamate + 5,6,7,8-Tetrahydrofolate → ADP + H+ + phosphate + Tetrahydrofolyl-[Glu](2) | cytoplasm | 6.3.2.17 | Paeniclostridium_sordellii_R31809__.RAST.CDS.2710 and Paeniclostridium_sordellii_R31809__.RAST.CDS.2710 | -
Formate-Tetrahydrofolate Ligase | ATP + Formate + 5,6,7,8-Tetrahydrofolate → 10-Formyltetrahydrofolate + ADP + phosphate | cytoplasm | 6.3.2.17 | Paeniclostridium_sordellii_R31809__.RAST.CDS.2910 | -
Folylpolyglutamate Synthetase (10Fthf) | 10-Formyltetrahydrofolate + ATP + 4 L-glutamate → 10-formyltetrahydrofolate-[Glu](5) + ADP + 3 H2O + H+ + phosphate | cytoplasm | 6.3.2.17 | Paeniclostridium_sordellii_R31809__.RAST.CDS.2710 and Paeniclostridium_sordellii_R31809__.RAST.CDS.2710 | -
Methenyltetrahydrofolate Cyclohydrolase | H2O + 5,10-Methenyltetrahydrofolate ⇌ 10-Formyltetrahydrofolate + H+ | cytoplasm | 3.5.4.9 | Paeniclostridium_sordellii_R31809__.RAST.CDS.2910 or (Paeniclostridium_sordellii_R31809__.RAST.CDS.2912 and Paeniclostridium_sordellii_R31809__.RAST.CDS.2912) | -
Glutamate formiminotransferase (EC 2.1.2.5) @ Glutamate formyltransferase | 5-Formiminotetrahydrofolate + L-glutamate ⇌ N-Formimidoyl-L-glutamate + H+ + 5,6,7,8-Tetrahydrofolate | cytoplasm | 2.1.2.5 | Paeniclostridium_sordellii_R31809__.RAST.CDS.126 | -
dihydropteroate synthase | 2-Amino-4-hydroxy-6-hydroxymethyl-7,8-dihydropteridine diphosphate + 4-Aminobenzoate → Dihydropteroate + Diphosphate | cytoplasm | 2.5.1.15 | Paeniclostridium_sordellii_R31809__.RAST.CDS.997 | -
dihydroneopterin aldolase | Dihydroneopterin → 2-Amino-4-hydroxy-6-hydroxymethyl-7,8-dihydropteridine + glycolaldehyde | cytoplasm | 4.1.2.25 | Paeniclostridium_sordellii_R31809__.RAST.CDS.998 | -
2-amino-4-hydroxy-6-hydroxymethyldihydropteridine diphosphokinase | 2-Amino-4-hydroxy-6-hydroxymethyl-7,8-dihydropteridine + ATP → 2-Amino-4-hydroxy-6-hydroxymethyl-7,8-dihydropteridine diphosphate + AMP + H+ | cytoplasm | 2.7.6.3 | Paeniclostridium_sordellii_R31809__.RAST.CDS.999 | -
Formiminotetrahydrofolate Cyclodeaminase (Ec 4.3.1.4) | 5-Formiminotetrahydrofolate + 2 H+ ⇌ 5,10-Methenyltetrahydrofolate + Ammonium | cytoplasm | 3.2.1.18 | Paeniclostridium_sordellii_R31809__.RAST.CDS.2911 or Paeniclostridium_sordellii_R31809__.RAST.CDS.128 | -
Methylenetetrahydrofolate Dehydrogenase (NADP) | 5,10-Methylenetetrahydrofolate + NADP+ ⇌ 5,10-Methenyltetrahydrofolate + NADPH | cytoplasm | 1.5.1.5 | Paeniclostridium_sordellii_R31809__.RAST.CDS.2912 and Paeniclostridium_sordellii_R31809__.RAST.CDS.2912 | -
5-Formethyltetrahydrofolate Cyclo-Ligase | 5-formyltetrahydrofolate(2-) + ATP → ADP + 5,10-Methenyltetrahydrofolate + phosphate | cytoplasm | 6.3.3.2 | Paeniclostridium_sordellii_R31809__.RAST.CDS.3453 | -
methylenetetrahydrofolate reductase NADPH2 | 5-Methyltetrahydrofolate + NADP+ ⇌ 2 H+ + 5,10-Methylenetetrahydrofolate + NADPH | cytoplasm | 1.5.1.20 | Paeniclostridium_sordellii_R31809__.RAST.CDS.2914 | -
GTP 7, 8-8, 9-Dihydrolase | GTP + H2O → Formamidopyrimidine nucleoside triphosphate | cytoplasm | 3.5.4.16 | Paeniclostridium_sordellii_R31809__.RAST.CDS.996 | -
Formamidopyrimidine Nucleoside Triphosphate 7, 8-8, 9-Dihydrolase | Formamidopyrimidine nucleoside triphosphate + H2O → 2,5-Diaminopyrimidine nucleoside triphosphate + Formate + H+ | cytoplasm | 3.5.4.16 | Paeniclostridium_sordellii_R31809__.RAST.CDS.996 | -
GTP 7, 8-8, 9-Dihydrolase | 2,5-Diaminopyrimidine nucleoside triphosphate → 2,5-Diamino-6-(5-triphosphoryl-3,4-trihydroxy-2-oxopentyl)- amino-4-oxopyrimidine | cytoplasm | 3.5.4.16 | Paeniclostridium_sordellii_R31809__.RAST.CDS.996 | -
2-Amino-4-Hydroxy-6- (Erythro-1, 2, 3-Trihydroxypropyl) Dihydropteridine Triphosphate 7, 8-8, 9-Dihydrolase | 7,8-dihydroneopterin 3-triphosphate(4-) + H2O → 2,5-Diamino-6-(5-triphosphoryl-3,4-trihydroxy-2-oxopentyl)- amino-4-oxopyrimidine | cytoplasm | 3.5.4.16 | Paeniclostridium_sordellii_R31809__.RAST.CDS.996 | -